Target: Tvp23b
Organism: Mus musculus (translated from human by orthology)
Evidence: text mining, prediction, high-throughput screens or automatic expansion of pathway diagrams; not curated as such by hand
Identifier: Q9D8T4
Protein name: Golgi apparatus membrane protein TVP23 homolog B

Text-mined or predicted regulation:
- Transcription factors without a cited paper, each regulates transcription of Tvp23b: Ctcf, E2f1, Egr1, Ets1, Fos, Foxa1, Foxp1, Gata2, Gata3, Prdm14, Sox2, Spi1, Stat1, Tal1 [PAZAR, DoRothEA confidence D]; Elf1, Gabpa [ENCODE-proximal]